RNA processing > organelle machinery > ribonuclease activities
Beta vulgaris, MapMan bin assignment (PLAZA 5.0)

Identifier: 16.11.1
Parent bin: RNA processing > organelle machinery
Child terms with annotated genes: RNA processing > organelle machinery > ribonuclease activities > polynucleotide phosphorylase (PNP) (2); RNA processing > organelle machinery > ribonuclease activities > exoribonuclease (RNase R) (2); RNA processing > organelle machinery > ribonuclease activities > endoribonuclease (RNase E) (1); RNA processing > organelle machinery > ribonuclease activities > exo-/endoribonuclease (RNase J) (1); RNA processing > organelle machinery > ribonuclease activities > endoribonuclease (CSP41) (2); RNA processing > organelle machinery > ribonuclease activities > exoribonuclease (ERIL) (1); RNA processing > organelle machinery > ribonuclease activities > endoribonuclease (MNU) (1); RNA processing > organelle machinery > ribonuclease activities > endoribonuclease (RNC3/4) (1); RNA processing > organelle machinery > ribonuclease activities > endoribonuclease (YbeY) (1)

RNA processing > organelle machinery > ribonuclease activities > polynucleotide phosphorylase (PNP) (2):
EL10Ac3g06617, EL10Ac8g19521

RNA processing > organelle machinery > ribonuclease activities > exoribonuclease (RNase R) (2):
EL10As1g23037, EL10As1g23036

RNA processing > organelle machinery > ribonuclease activities > endoribonuclease (RNase E) (1):
EL10Ac6g13348

RNA processing > organelle machinery > ribonuclease activities > exo-/endoribonuclease (RNase J) (1):
EL10As4g23417

RNA processing > organelle machinery > ribonuclease activities > endoribonuclease (CSP41) (2):
EL10Ac4g07699, EL10Ac4g09505

RNA processing > organelle machinery > ribonuclease activities > exoribonuclease (ERIL) (1):
EL10Ac4g08255

RNA processing > organelle machinery > ribonuclease activities > endoribonuclease (MNU) (1):
EL10Ac6g15245

RNA processing > organelle machinery > ribonuclease activities > endoribonuclease (RNC3/4) (1):
EL10Ac7g15769

RNA processing > organelle machinery > ribonuclease activities > endoribonuclease (YbeY) (1):
EL10Ac2g03971
